EMBL GEMs Cellulomonas fimi ATCC 484: Galactose metabolism
Organism: Cellulomonas fimi ATCC 484
6 reactions and 3 genes.
The model file names no subsystems; reactions are grouped by the subsystem or pathway that their identifiers have in BiGG, VMH, KEGG or MetaCyc, so a group may be only a fragment of its pathway.

1. 6-phospho-beta-galactosidase (6PGALSZ)
   H2O + Lactose-6-phosphate => D-Glucose + D-Galactose 6-phosphate  (cytosol)
   Genes: WP_013771933.1

2. Galactose-6-phosphate isomerase (GAL6PI)
   D-Galactose 6-phosphate <=> D-Tagatose 6-phosphate  (cytosol)

3. Galactose 1 phosphate uridylyltransferase (GALT), EC 2.7.7.64
   Alpha-D-Galactose 1-phosphate + H+ + UTP <=> Diphosphate + UDPgalactose  (cytosol)
   Genes: WP_041553869.1

4. Raffinose galactohydrolase (RAFGH), EC 3.2.1.22
   H2O + Raffinose => D-Galactose + Sucrose  (cytosol)
   Genes: WP_013771919.1

5. Beta-glucuronidase (tryptophanyl) (GLCAASE3)
   H2O + Tryptophanyl-beta-D-glucuronide => D-Glucuronate + H+ + L-Tryptophan  (cytosol)

6. Glucuronosyltransferase (tryptophanyl) (GLCURT)
   L-Tryptophan + UDP-D-glucuronate <=> UDP + Tryptophanyl-beta-D-glucuronide  (cytosol)

Genes: WP_013771933.1, WP_041553869.1, WP_013771919.1